Redox homeostasis > ascorbate-based redox regulation > glutathione reductase (GR)
Sequoiadendron giganteum, MapMan bin assignment (PLAZA 5.0)

Identifier: 10.5.4
Parent bin: Redox homeostasis > ascorbate-based redox regulation

Genes assigned to this bin (2):
- SEGI_06146
- SEGI_33820
